# Exopolysaccharide biosynthesis - Ruminococcus bovis
KEGG pathway ruj00543
Organism: Ruminococcus bovis (Prokaryotes > Bacteria > Clostridia > Ruminococcus)
Derived from the reference map by orthology, which does not show that the pathway is active here.
Class: Metabolism > Glycan biosynthesis and metabolism

Extracellular polysaccharides or exopolysaccharides (EPS) are diverse macromolecules synthesized by microorganisms and secreted into the surrounding environment. Major parts of biofilms for bacterial communities are formed by exopolysaccharides, such as colonic acid, alginate, Psl polysaccharide, poly-N-acetyl-glucosamine and vibrio polysaccharide. Other examples of EPSs include amylovoran and stewartan in plant-pathogenic bacteria, as well as industrially used xanthan.

## Genes
* E5Z56_03855: MBOAT family protein [K19294]
* E5Z56_02635: MBOAT family protein [K19294]
* cysE (E5Z56_03460): serine O-acetyltransferase [K00640; EC 2.3.1.30]
* E5Z56_06085: polysaccharide pyruvyl transferase family protein [K13665]
